# Kaposi sarcoma-associated herpesvirus infection - Dipodomys spectabilis (banner-tailed kangaroo rat)
KEGG pathway dsp05167
Organism: Dipodomys spectabilis (banner-tailed kangaroo rat) (Eukaryotes > Animals > Mammals > Rodents)
Projected from a reference pathway through KEGG orthologs, so not all of it need apply to this organism.
Class: Human Diseases > Infectious disease: viral

Kaposi sarcoma-associated herpesvirus (KSHV), also known as human herpesvirus 8 (HHV-8), is the most recently identified human tumor virus, and is associated with the pathogenesis of Kaposi's sarcoma (KS), primary effusion lymphoma (PEL), and Multicentric Castleman's disease (MCD). Like all other herpesviruses, KSHV displays two modes of life cycle, latency and lytic replication, which are characterized by the patterns of viral gene expression. Genes expressed in latency (LANA, v-cyclin, v-FLIP, Kaposins A, B and C and viral miRNAs) are mainly thought to facilitate the establishment of life long latency in its host and survival against the host innate, and adaptive immune surveillance mechanisms. Among the viral proteins shown to be expressed during lytic replication are potent signaling molecules such as vGPCR, vIL6, vIRFs, vCCLs, K1 and K15, which have been implicated experimentally in the angiogenic and inflammatory phenotype observed in KS lesions. Several of these latent viral and lytic proteins are known to transform host cells, linking KSHV with the development of severe human malignancies.

Interactions and regulation (reference wiring, genes placed by orthology):
- Tlr3 activates Ticam1.
- Ticam1 activates Traf3.
- Traf3 activates the complex of Tbk1 + Ikbke.
- The complex of Tbk1 + Ikbke activates Irf7 and Irf3 by phosphorylation.
- Irf7 indirectly activates Irf7 and the complex of Irf7 + Irf3.
- Irf7 induces expression of 122118940 [IFNA] group (122118940 [IFNA], 122118944 [IFNA], 122118945 [IFNA], 122118948 [IFNA], 122118949 [IFNA], 122118950 [IFNA], 122118956 [IFNA], 122118961 [IFNA], 122118984 [IFNA]).
- The complex of Irf7 + Irf3 activates Ep300/Crebbp.
- Ep300/Crebbp induces expression of Ifnb1.
- Irf3 indirectly activates Irf3.
- Irf3 activates Ep300/Crebbp.
- Ifnb1 group (Ifnb1, 122118940 [IFNA], 122118944 [IFNA], 122118945 [IFNA], 122118948 [IFNA], 122118949 [IFNA], 122118950 [IFNA], 122118956 [IFNA], 122118961 [IFNA], 122118984 [IFNA]) activates Ifnar1/Ifnar2.
- Ifnar1/Ifnar2 activates Jak1 and Tyk2.
- Jak1 activates the complex of Stat2 + Stat1.
- The complex of Stat2 + Stat1 binds Irf9.
- Irf9 induces expression of Irf7 and Eif2ak2.
- Tyk2 activates the complex of Stat2 + Stat1.
- Fas activates Fadd.
- Fadd activates Casp8.
- Casp8 activates Bid.
- Bid activates Bax and Bak1.
- Bak1 indirectly activates 122110854 [CYC] group (122110854 [CYC], 122112201 [CYC], 122115021 [CYC], 122116980 [CYC], 122117286 [CYC], 122124195 [CYC]).
- 122110854 [CYC] group indirectly activates Bax.
- 122110854 [CYC] group activates Casp9.
- Casp9 activates Casp3.
- Mapk13/Mapk14/Mapk12 binds Map2k6 and Mapkapk2.
- Mapkapk2 inhibits Zfp36 by phosphorylation.
- Zfp36 indirectly activates 122112101 [IL6]/122112102 [IL6]/122112217 [IL6] and Csf2.
- Map2k6 binds Mapkapk2.
- Mapk13/Mapk14/Mapk12 activates Mapkapk2 by phosphorylation.
- Tnfrsf1a activates Tradd.
- Tradd activates Traf2.
- Traf2 activates Chuk/Ikbkb/Ikbkg.
- Chuk/Ikbkb/Ikbkg phosphorylates Nfkbia.
- Nfkb1/Rela dissociates from Nfkbia.
- The complex of Atg14 + Pik3c3 + Becn1/Becn2 activates Map1lc3a/Map1lc3b.
- Atg3 activates Map1lc3a/Map1lc3b.
- Tp53 induces expression of Cdkn1a.
- Cdkn1a inhibits Cdk4/Cdk6.
- Cdk4/Cdk6 phosphorylates Rb1.
- Rb1 dissociates from E2f1/E2f2/E2f3.
- Gnb1 group (Gnb1, Gnb2, Gnb4, Gnb5, Gng2, Gng3, Gng4, Gng5, Gng7, Gng8, Gng10, Gng11, Gng12, Gng13, Gngt1, Gngt2, 122115548 [GNG5], 122115891 [GNG5], 122122831 [GNG5], 122104437 [GNG10], 122113091 [GNG10]) activates Pik3cg/Pik3r6/Pik3r5 and Hras/Kras/Nras.
- Hras/Kras/Nras activates Raf1.
- Raf1 activates Map2k1/Map2k2 by phosphorylation.
- Map2k1/Map2k2 activates Mapk1/Mapk3 by phosphorylation.
- Mapk1/Mapk3 activates Hif1a and Fos/Jun by phosphorylation.
- Hif1a induces expression of Vegfa, 122106718 [CXCL1_2_3]/122106721 [CXCL1_2_3] and Fgf2.
- Fos/Jun induces expression of Pdgfb, Vegfa, Angpt2, 122106718 [CXCL1_2_3]/122106721 [CXCL1_2_3] and Fgf2.
- Pik3cg/Pik3r6/Pik3r5 indirectly activates Prex1.
- Prex1 activates Rac1.
- Rac1 indirectly activates Mapk10/Mapk9/Mapk8.
- Mapk10/Mapk9/Mapk8 activates Nfkb1/Rela.
- Nfkb1/Rela induces expression of 122112101 [IL6]/122112102 [IL6]/122112217 [IL6], Cxcl8, 122106718 [CXCL1_2_3]/122106721 [CXCL1_2_3] and Fgf2.
- Syk activates Hras/Kras/Nras and Pik3cb group (Pik3cb, Pik3ca, Pik3cd, Pik3r2, Pik3r1, 122123339 [PIK3CA_B_D], 122108047 [PIK3R1_2_3]).
- Pik3cb group activates Phosphatidylinositol-3,4,5-trisphosphate.
- Phosphatidylinositol-3,4,5-trisphosphate activates Akt2/Akt1/Akt3.
- Akt2/Akt1/Akt3 indirectly activates Mtor.
- Akt2/Akt1/Akt3 activates Chuk/Ikbkb/Ikbkg by phosphorylation.
- Nfkbia dissociates from Nfkb1/Rela.
- Plcg1 activates D-myo-Inositol 1,4,5-trisphosphate and Diacylglycerol.
- D-myo-Inositol 1,4,5-trisphosphate activates Itpr1/Itpr2/Itpr3.
- Itpr1/Itpr2/Itpr3 activates Calcium cation.
- Calcium cation activates Calm2 group (Calm2, Calml3, Calml5, Calm1, Calml4, Calm3, 122124059 [CALM], 122126861 [CALM]).
- Calm2 group binds Ppp3cc group (Ppp3cc, Ppp3cb, Ppp3ca, Ppp3r1, Ppp3r2).
- Ppp3cc group activates Nfatc1 group (Nfatc1, Nfatc2, Nfatc3, Nfatc4) by dephosphorylation.
- Nfatc1 group induces expression of Rcan1, 122106718 [CXCL1_2_3]/122106721 [CXCL1_2_3] and Fgf2.
- Map2k4/Map2k7 activates Mapk10/Mapk9/Mapk8.
- Mapk10/Mapk9/Mapk8 activates Fos/Jun by phosphorylation.
- Il6st activates Jak2.
- Jak2 activates Stat3.
- Gsk3b inhibits Ctnnb1 by phosphorylation.
- Ctnnb1 activates Tcf7 group (Tcf7, Tcf7l1, Tcf7l2, Lef1).
- Tcf7 group induces expression of Jun, Creb1, Ccnd1 and Myc.

Genes:
- Pik3c3 (122104335): phosphatidylinositol 3-kinase catalytic subunit type 3 [K00914; EC 2.7.1.137]
- Pik3cb (122095294): phosphatidylinositol 4,5-bisphosphate 3-kinase catalytic subunit beta isoform [K00922; EC 2.7.1.153]
- Pik3ca (122107232): phosphatidylinositol 4,5-bisphosphate 3-kinase catalytic subunit alpha isoform [K00922; EC 2.7.1.153]
- Pik3cd (122121501): phosphatidylinositol 4,5-bisphosphate 3-kinase catalytic subunit delta isoform isoform X1 [K00922; EC 2.7.1.153]
- 122123339: phosphatidylinositol 4,5-bisphosphate 3-kinase catalytic subunit delta isoform-like [K00922; EC 2.7.1.153]
- Plcg1 (122120202): 1-phosphatidylinositol 4,5-bisphosphate phosphodiesterase gamma-1 [K01116; EC 3.1.4.11]
- Cdk4 (122124085): cyclin-dependent kinase 4 [K02089; EC 2.7.11.22]
- Cdk6 (122111839): cyclin-dependent kinase 6 [K02091; EC 2.7.11.22]
- Ctnnb1 (122124883): catenin beta-1 [K02105]
- Bax (122125840): apoptosis regulator BAX [K02159]
- Calm2 (122104536): calmodulin-2 [K02183]
- Calml3 (122113235): calmodulin-like protein 3 [K02183]
- Calml5 (122113280): calmodulin-like protein 5 [K02183]
- Calm1 (122118832): calmodulin-1 [K02183]
- Calml4 (122122996): calmodulin-like protein 4 isoform X1 [K02183]
- 122124059: calmodulin-1-like [K02183]
- Calm3 (122125740): calmodulin-3 [K02183]
- 122126861: calmodulin-like [K02183]
- Casp3 (122126104): caspase-3 isoform X1 [K02187; EC 3.4.22.56]
- Fadd (122099877): FAS-associated death domain protein [K02373]
- Nfkb1 (122127164): nuclear factor NF-kappa-B p105 subunit isoform X1 [K02580]
- Tcf7 (122115432): transcription factor 7 isoform X1 [K02620]
- Pik3r2 (122100872): LOW QUALITY PROTEIN: phosphatidylinositol 3-kinase regulatory subunit beta [K02649]
- 122108047: phosphoinositide-3-kinase regulatory subunit alpha/beta/delta [K02649]
- Pik3r1 (122117343): phosphatidylinositol 3-kinase regulatory subunit alpha isoform X1 [K02649]
- Hras (122095011): GTPase HRas isoform X1 [K02833]
- Uba52 (122100897): ubiquitin-60S ribosomal protein L40 [K02927]
- 122103376: ubiquitin-40S ribosomal protein S27a [K02977]
- Rps27a (122117494): ubiquitin-40S ribosomal protein S27a [K02977]
- 122120078: ubiquitin-40S ribosomal protein S27a-like [K02977]
- Gsk3b (122096813): glycogen synthase kinase-3 beta [K03083; EC 2.7.11.26]
- Tnfrsf1a (122102541): tumor necrosis factor receptor superfamily member 1A [K03158]
- Tradd (122126138): tumor necrosis factor receptor type 1-associated DEATH domain protein [K03171]
- Traf2 (122099715): TNF receptor-associated factor 2 [K03173; EC 2.3.2.27]
- Traf3 (122122592): TNF receptor-associated factor 3 isoform X1 [K03174]
- C3 (122122722): complement C3 [K03990]
- 122095735: C-C chemokine receptor type 1-like [K04176]
- Ccr3 (122095665): C-C chemokine receptor type 3 [K04178]
- Ccr4 (122096099): C-C chemokine receptor type 4 [K04179]
- 122095631: C-C chemokine receptor type 5-like [K04180]
- Gng12 (122104327): guanine nucleotide-binding protein G(I)/G(S)/G(O) subunit gamma-12 [K04347]
- Ppp3cc (122096621): serine/threonine-protein phosphatase 2B catalytic subunit gamma isoform isoform X1 [K04348; EC 3.1.3.16]
- Ppp3cb (122116547): serine/threonine-protein phosphatase 2B catalytic subunit beta isoform isoform X1 [K04348; EC 3.1.3.16]
- Ppp3ca (122127053): serine/threonine-protein phosphatase 2B catalytic subunit alpha isoform [K04348; EC 3.1.3.16]
- Raf1 (122107826): RAF proto-oncogene serine/threonine-protein kinase isoform X1 [K04366; EC 2.7.11.1]
- Map2k1 (122114391): dual specificity mitogen-activated protein kinase kinase 1 isoform X1 [K04368; EC 2.7.12.2]
- Map2k2 (122099331): dual specificity mitogen-activated protein kinase kinase 2 [K04369; EC 2.7.12.2]
- Mapk1 (122095844): mitogen-activated protein kinase 1 [K04371; EC 2.7.11.24]
- Mapk3 (122096287): mitogen-activated protein kinase 3 [K04371; EC 2.7.11.24]
- Myc (122102408): myc proto-oncogene protein [K04377]
- Fos (122118881): proto-oncogene c-Fos [K04379]
- Fas (122116005): tumor necrosis factor receptor superfamily member 6 [K04390]
- Rac1 (122113510): ras-related C3 botulinum toxin substrate 1 isoform X1 [K04392]
- Casp8 (122096450): caspase-8 [K04398; EC 3.4.22.61]
- Casp9 (122099125): caspase-9 [K04399; EC 3.4.22.62]
- Map2k4 (122119529): dual specificity mitogen-activated protein kinase kinase 4 isoform X1 [K04430; EC 2.7.12.2]
- Map2k7 (122119668): dual specificity mitogen-activated protein kinase kinase 7 isoform X1 [K04431; EC 2.7.12.2]
- Map2k6 (122128383): dual specificity mitogen-activated protein kinase kinase 6 isoform X1 [K04433; EC 2.7.12.2]
- Mapk10 (122097824): mitogen-activated protein kinase 10 isoform X1 [K04440; EC 2.7.11.24]
- Mapk9 (122115378): mitogen-activated protein kinase 9 isoform X1 [K04440; EC 2.7.11.24]
- Mapk8 (122116492): mitogen-activated protein kinase 8 isoform X1 [K04440; EC 2.7.11.24]
- Mapk13 (122111502): mitogen-activated protein kinase 13 [K04441; EC 2.7.11.24]
- Mapk14 (122111503): mitogen-activated protein kinase 14 isoform X1 [K04441; EC 2.7.11.24]
- Mapk12 (122123649): mitogen-activated protein kinase 12 isoform X1 [K04441; EC 2.7.11.24]
- Mapkapk2 (122109435): MAP kinase-activated protein kinase 2 [K04443; EC 2.7.11.1]
- Nfatc1 (122097750): nuclear factor of activated T-cells, cytoplasmic 1 isoform X1 [K04446]
- Jak2 (122124653): tyrosine-protein kinase JAK2 isoform X1 [K04447; EC 2.7.10.2]
- Jun (122108943): transcription factor AP-1 [K04448]
- Tp53 (122100440): cellular tumor antigen p53 [K04451]
- Akt2 (122097416): RAC-beta serine/threonine-protein kinase [K04456; EC 2.7.11.1]
- Akt1 (122101263): RAC-alpha serine/threonine-protein kinase [K04456; EC 2.7.11.1]
- Akt3 (122126696): RAC-gamma serine/threonine-protein kinase isoform X1 [K04456; EC 2.7.11.1]
- Chuk (122115917): inhibitor of nuclear factor kappa-B kinase subunit alpha isoform X1 [K04467; EC 2.7.11.10]
- Tcf7l1 (122116902): transcription factor 7-like 1 [K04490]
- Tcf7l2 (122115716): transcription factor 7-like 2 isoform X1 [K04491]
- Lef1 (122127220): lymphoid enhancer-binding factor 1 isoform X1 [K04492]
- Ep300 (122123534): histone acetyltransferase p300 [K04498; EC 2.3.1.48]
- Crebbp (122123684): CREB-binding protein isoform X1 [K04498; EC 2.3.1.48]
- Ccnd1 (122099882): G1/S-specific cyclin-D1 [K04503]
- Gnb1 (122127332): guanine nucleotide-binding protein G(I)/G(S)/G(T) subunit beta-1 [K04536]
- Gnb2 (122113749): guanine nucleotide-binding protein G(I)/G(S)/G(T) subunit beta-2 [K04537]
- Gnb4 (122099244): guanine nucleotide-binding protein subunit beta-4 [K04538]
- Gnb5 (122114508): guanine nucleotide-binding protein subunit beta-5 [K04539]
- Gng3 (122105120): guanine nucleotide-binding protein G(I)/G(S)/G(O) subunit gamma-3 [K04540]
- Gng4 (122113060): guanine nucleotide-binding protein G(I)/G(S)/G(O) subunit gamma-4 [K04541]
- Gng5 (122105860): guanine nucleotide-binding protein G(I)/G(S)/G(O) subunit gamma-5 [K04542]
- 122115548: guanine nucleotide-binding protein G(I)/G(S)/G(O) subunit gamma-5-like [K04542]
- 122115891: guanine nucleotide-binding protein G(I)/G(S)/G(O) subunit gamma-5-like [K04542]
- 122122831: guanine nucleotide-binding protein G(I)/G(S)/G(O) subunit gamma-5-like [K04542]
- Gng7 (122099305): guanine nucleotide-binding protein G(I)/G(S)/G(O) subunit gamma-7 [K04543]
- Gng8 (122125901): guanine nucleotide-binding protein G(I)/G(S)/G(O) subunit gamma-8 [K04544]
- 122104437: guanine nucleotide-binding protein G(I)/G(S)/G(O) subunit gamma-10 [K04545]
- 122113091: guanine nucleotide-binding protein G(I)/G(S)/G(O) subunit gamma-10 [K04545]
- Gng10 (122121653): guanine nucleotide-binding protein G(I)/G(S)/G(O) subunit gamma-10 [K04545]
- Gng11 (122111861): guanine nucleotide-binding protein G(I)/G(S)/G(O) subunit gamma-11 [K04546]
- Gng13 (122101888): guanine nucleotide-binding protein G(I)/G(S)/G(O) subunit gamma-13 [K04547]
- Gngt1 (122111933): guanine nucleotide-binding protein G(T) subunit gamma-T1 [K04548]
- Gngt2 (122102139): guanine nucleotide-binding protein G(I)/G(S)/G(O) subunit gamma-T2 [K04549]
- Stat3 (122103310): signal transducer and activator of transcription 3 isoform X1 [K04692]
- Irf9 (122113394): LOW QUALITY PROTEIN: interferon regulatory factor 9 [K04693]
- Bid (122101664): BH3-interacting domain death agonist isoform X1 [K04726]
- Nfkbia (122106511): NF-kappa-B inhibitor alpha [K04734]
- Rela (122105094): transcription factor p65 isoform X1 [K04735]
- Itpr1 (122108136): inositol 1,4,5-trisphosphate receptor type 1 isoform X1 [K04958]
- Itpr2 (122100994): inositol 1,4,5-trisphosphate receptor type 2 [K04959]
- Itpr3 (122111510): inositol 1,4,5-trisphosphate receptor type 3 isoform X1 [K04960]
- Il6st (122117279): interleukin-6 receptor subunit beta isoform X1 [K05060]
- Ifnar1 (122114214): interferon alpha/beta receptor 1 [K05130]
- Ifnar2 (122114217): interferon alpha/beta receptor 2 [K05131]
- Ifngr1 (122118073): interferon gamma receptor 1 isoform X1 [K05132]
- Tlr3 (122125841): toll-like receptor 3 [K05401]
- 122112101: interleukin 6 [K05405]
- 122112102: interleukin 6 [K05405]
- 122112217: interleukin 6 [K05405]
- Tbk1 (122124190): serine/threonine-protein kinase TBK1 [K05410; EC 2.7.11.10]
- Irf3 (122125825): interferon regulatory factor 3 [K05411]
- Cd86 (122098803): T-lymphocyte activation antigen CD86 isoform X1 [K05413]
- 122118940: interferon alpha [K05414]
- 122118944: interferon alpha [K05414]
- 122118945: interferon alpha [K05414]
- 122118948: interferon alpha [K05414]
- 122118949: interferon alpha [K05414]
- 122118950: interferon alpha [K05414]
- 122118956: interferon alpha [K05414]
- 122118961: interferon alpha [K05414]
- 122118984: interferon alpha [K05414]
- Ifnb1 (122118962): interferon beta [K05415]
- Csf2 (122115489): granulocyte-macrophage colony-stimulating factor [K05427]
- Vegfa (122101493): vascular endothelial growth factor A [K05448]
- Angpt2 (122125262): angiopoietin-2 isoform X1 [K05466]
- 122106718: C-X-C motif chemokine 1/2/3 [K05505]
- 122106721: C-X-C motif chemokine 1/2/3 [K05505]
- Src (122120491): proto-oncogene tyrosine-protein kinase Src [K05704; EC 2.7.10.2]
- Ticam1 (122099354): TIR domain-containing adapter molecule 1 [K05842]
- Lyn (122121929): tyrosine-protein kinase Lyn isoform X1 [K05854; EC 2.7.10.2]
- Syk (122113605): tyrosine-protein kinase SYK isoform X1 [K05855; EC 2.7.10.2]
- Creb1 (122107322): cyclic AMP-responsive element-binding protein 1 isoform X1 [K05870]
- Ppp3r1 (122110513): calcineurin subunit B type 1 [K06268]
- Ppp3r2 (122122799): calcineurin subunit B type 2 [K06268]
- Icam1 (122119665): intercellular adhesion molecule 1 [K06490]
- Rb1 (122112815): retinoblastoma-associated protein [K06618]
- E2f3 (122107009): transcription factor E2F3 isoform X1 [K06620]
- Cdkn1a (122111380): cyclin-dependent kinase inhibitor 1 [K06625]
- 122111313: class I histocompatibility antigen, Gogo-B*0101 alpha chain-like isoform X1 [K06751]
- 122111314: patr class I histocompatibility antigen, A-126 alpha chain-like isoform X1 [K06751]
- 122111316: patr class I histocompatibility antigen, B-2 alpha chain-like isoform X1 [K06751]
- 122111318: saoe class I histocompatibility antigen, A alpha chain-like isoform X1 [K06751]
- 122111319: saoe class I histocompatibility antigen, A alpha chain-like isoform X1 [K06751]
- 122111320: saoe class I histocompatibility antigen, A alpha chain-like isoform X1 [K06751]
- 122111321: HLA class I histocompatibility antigen, B alpha chain-like isoform X1 [K06751]
- 122111322: patr class I histocompatibility antigen, A-126 alpha chain-like isoform X1 [K06751]
- 122111324: saoe class I histocompatibility antigen, A alpha chain-like isoform X1 [K06751]
- 122111325: saoe class I histocompatibility antigen, A alpha chain-like isoform X1 [K06751]
- 122111326: saoe class I histocompatibility antigen, A alpha chain-like isoform X1 [K06751]
- Mtor (122121508): serine/threonine-protein kinase mTOR [K07203; EC 2.7.11.1]
- Ikbkb (122107663): inhibitor of nuclear factor kappa-B kinase subunit beta isoform X1 [K07209; EC 2.7.11.10]
- Ikbkg (122097005): NF-kappa-B essential modulator isoform X1 [K07210]
- Ikbke (122109675): inhibitor of nuclear factor kappa-B kinase subunit epsilon [K07211; EC 2.7.11.10]
- Gng2 (122106523): guanine nucleotide-binding protein G(I)/G(S)/G(O) subunit gamma-2 [K07826]
- Kras (122098841): GTPase KRas isoform X1 [K07827]
- Nras (122118367): GTPase NRas [K07828]
- Hif1a (122110019): hypoxia-inducible factor 1-alpha isoform X1 [K08268]
- Becn1 (122101465): beclin-1 [K08334]
- Becn2 (122103677): beclin-2 [K08334]
- Atg3 (122105563): ubiquitin-like-conjugating enzyme ATG3 [K08343]
- 122110854: cytochrome c [K08738]
- 122112201: cytochrome c [K08738]
- 122115021: cytochrome c [K08738]
- 122116980: cytochrome c [K08738]
- 122117286: cytochrome c [K08738]
- 122124195: cytochrome c [K08738]
- Ubc (122098475): polyubiquitin-C [K08770]
- Ubb (122100782): polyubiquitin-B [K08770]
- 122115862: LOW QUALITY PROTEIN: polyubiquitin-like [K08770]
- Hck (122120233): tyrosine-protein kinase HCK isoform X1 [K08893; EC 2.7.10.2]
- E2f2 (122115181): transcription factor E2F2 isoform X1 [K09389]
- Irf7 (122095034): interferon regulatory factor 7 isoform X1 [K09447]
- Cxcl8 (122106900): interleukin-8 [K10030]
- Map1lc3a (122120336): microtubule-associated proteins 1A/1B light chain 3A isoform X1 [K10435]
- Map1lc3b (122127917): microtubule-associated proteins 1A/1B light chain 3B [K10435]
- Jak1 (122110980): tyrosine-protein kinase JAK1 [K11217; EC 2.7.10.2]
- Tyk2 (122119834): non-receptor tyrosine-protein kinase TYK2 [K11219; EC 2.7.10.2]
- Stat1 (122115055): signal transducer and activator of transcription 1-alpha/beta [K11220]
- Stat2 (122124118): signal transducer and activator of transcription 2 isoform X1 [K11221]
- Ptgs2 (122103768): prostaglandin G/H synthase 2 [K11987; EC 1.14.99.1]
- Prex1 (122127883): phosphatidylinositol 3,4,5-trisphosphate-dependent Rac exchanger 1 protein [K12365]
- Bak1 (122111128): bcl-2 homologous antagonist/killer isoform X1 [K14021]
- Zfp36 (122097572): tristetraprolin [K15308]
- Eif2ak2 (122104582): interferon-induced, double-stranded RNA-activated protein kinase isoform X1 [K16195; EC 2.7.11.1]
- Nfatc2 (122124633): nuclear factor of activated T-cells, cytoplasmic 2 isoform X1 [K17332]
- Nfatc3 (122126216): nuclear factor of activated T-cells, cytoplasmic 3 isoform X1 [K17333]
- Nfatc4 (122113453): nuclear factor of activated T-cells, cytoplasmic 4 [K17334]
- Pdgfb (122123581): platelet-derived growth factor subunit B [K17386]
- E2f1 (122120305): transcription factor E2F1 isoform X1 [K17454]
- Atg14 (122110021): beclin 1-associated autophagy-related key regulator [K17889]
- Rcan1 (122114274): calcipressin-1 isoform X1 [K17901]
- Fgf2 (122119078): fibroblast growth factor 2 [K18497]
- Pik3cg (122111901): phosphatidylinositol 4,5-bisphosphate 3-kinase catalytic subunit gamma isoform isoform X1 [K21289; EC 2.7.1.153]
- Pik3r6 (122119152): phosphoinositide 3-kinase regulatory subunit 6 [K21290]
- Pik3r5 (122120285): phosphoinositide 3-kinase regulatory subunit 5 [K21290]
- Cd200r1 (122105693): cell surface glycoprotein CD200 receptor [K21668]
